IMP biosynthesis via salvage pathway in Nocardioides humilatus

Class: Purine metabolism. Proteins placed by automatic annotation (unreviewed entries).

Sub-pathway: IMP from hypoxanthine
Step 1 of 1: hypoxanthine phosphoribosyltransferase (EC 2.4.2.8). Genes: hpt (F0U44_14225, A0A5B1LJ01)
  IMP + diphosphate = hypoxanthine + 5-phospho-alpha-D-ribose 1-diphosphate [RHEA:17973]
  GMP + diphosphate = guanine + 5-phospho-alpha-D-ribose 1-diphosphate [RHEA:25424]
